TCA cycle in Candidatus Riesia pediculicola USDA

Genome GCF_000093065.1 (Gammaproteobacteria); 6 of 16 orthologous groups present.

- SucA, 2-oxoglutarate dehydrogenase complex, dehydrogenase (E1) component (COG0567; EC 1.2.4.2): RIEPE_RS00975 (WP_013087598.1, 939 aa)
- SucD, Succinyl-CoA synthetase, alpha subunit (COG0074; EC 6.2.1.5): RIEPE_RS00990 (WP_013087512.1, 289 aa)
- SucC, Succinyl-CoA synthetase, beta subunit (COG0045; EC 6.2.1.5): RIEPE_RS00985 (WP_013087514.1, 396 aa)
- SdhA, Succinate dehydrogenase, flavoprotein subunit (COG1053; EC 1.3.5.1): RIEPE_RS00965 (WP_013087398.1, 591 aa)
- SdhB/FrdB, Succinate dehydrogenase, Fe-S protein subunit (COG0479; EC 1.3.5.1): RIEPE_RS00970 (WP_013087471.1, 255 aa)
- FumC, Fumarase hydratase, class II (COG0114; EC 4.2.1.2): RIEPE_RS00155 (WP_013087850.1, 455 aa)
Not found in this genome: GltA (COG0372), AcnA (COG1048), AcnB (COG1049), Icd (COG0538), IcdM (COG2838), LeuB (COG0473), TtdA (COG1951), FumA (COG1838), Mdh (COG0039), AllD (COG2055)
